A KEGG organism pathway
Organism: Candidatus Vallotiella hemipterorum (Prokaryotes > Bacteria > Betaproteobacteria > Vallotiella)
Derived from the reference map by orthology, which does not show that the pathway is active here.

Genes
uvrD (MYVALT_C_00170): DNA helicase II [K03657; EC 5.6.2.4]
xseA (MYVALT_F_01060): Exodeoxyribonuclease 7 large subunit [K03601; EC 3.1.11.6]
xseB (MYVALT_C_00210): Exodeoxyribonuclease 7 small subunit [K03602; EC 3.1.11.6]
recJ (MYVALT_F_02420): Single-stranded-DNA-specific exonuclease RecJ [K07462; EC 3.1.-.-]
ssb (MYVALT_G_01210): Single-stranded DNA-binding protein [K03111]
dnaE (MYVALT_F_01450): DNA polymerase III subunit alpha [K02337; EC 2.7.7.7]
dnaN (MYVALT_G_00290): DNA polymerase III subunit beta [K02338; EC 2.7.7.7]
MYVALT_F_03840: DNA polymerase III subunit gamma/tau [K02343; EC 2.7.7.7]
holA (MYVALT_F_00530): DNA polymerase III subunit delta [K02340; EC 2.7.7.7]
MYVALT_F_02960: DNA polymerase III, delta' subunit [K02341; EC 2.7.7.7]
dnaQ (MYVALT_G_03000): DNA polymerase III subunit epsilon [K02342; EC 2.7.7.7]
holC (MYVALT_F_01300): DNA polymerase III subunit chi [K02339; EC 2.7.7.7]
ligA (MYVALT_F_03200): DNA ligase [K01972; EC 6.5.1.2]

Name of this pathway: Mismatch repair - Candidatus Vallotiella hemipterorum
KEGG pathway vtr03430
Class: Genetic Information Processing > Replication and repair

DNA mismatch repair (MMR) is a highly conserved biological pathway that plays a key role in maintaining genomic stability. MMR corrects DNA mismatches generated during DNA replication, thereby preventing mutations from becoming permanent in dividing cells. MMR also suppresses homologous recombination and was recently shown to play a role in DNA damage signaling. Defects in MMR are associated with genome-wide instability, predisposition to certain types of cancer including HNPCC, resistance to certain chemotherapeutic agents, and abnormalities in meiosis and sterility in mammalian systems. The Escherichia coli MMR pathway has been extensively studied and is well characterized. In E. coli, the mismatch-activated MutS-MutL-ATP complex licenses MutH to incise the nearest unmethylated GATC sequence. UvrD and an exonuclease generate a gap. This gap is filled by pol III and DNA ligase. The GATC sites are then methylated by Dam. Several human MMR proteins have been identified based on their homology to E. coli MMR proteins. These include human homologs of MutS and MutL. Although E. coli MutS and MutL proteins are homodimers, human MutS and MutL homologs are heterodimers. The role of hemimethylated dGATC sites as a signal for strand discrimination is not conserved from E. coli to human. Human MMR is presumed to be nick-directed in vivo, and is thought to discriminate daughter and template strands using a strand-specific nick.
